Ubiquinone and other terpenoid-quinone biosynthesis in Gloeocapsopsis dulcis
Subsystem of G._dulcis_model (Drrachelmoore/Gloeocapsopsis_dulcis-GEM), a genome-scale metabolic model of Gloeocapsopsis dulcis. It holds 16 reactions.
The model file names no subsystems; reactions are grouped by the subsystem or pathway that their identifiers have in BiGG, VMH, KEGG or MetaCyc, so a group may be only a fragment of its pathway.

- 4-Hydroxybenzoate + Solanesyl diphosphate -> PPi + H+ + Nonaprenyl-4-hydroxybenzoate in the cytosol. solanesyl-diphosphate:4-hydroxybenzoate nonaprenyltransferase (EC 2.5.1.39), no gene assigned.
- 2-Oxoglutarate + L-Tyrosine <-> L-Glutamate + p-hydroxyphenylpyruvate in the cytosol. L-Tyrosine:2-oxoglutarate aminotransferase (EC 2.6.1.57, 2.6.1.1, 2.6.1.9, 2.6.1.5), no gene assigned.
- O2 + p-hydroxyphenylpyruvate -> CO2 + Homogentisate in the cytosol. 4-Hydroxyphenylpyruvate:oxygen oxidoreductase (hydroxylating,decarboxylating) (EC 1.13.11.27), no gene assigned.
- S-Adenosyl-L-methionine + 2-Octaprenyl-6-hydroxyphenol -> S-Adenosyl-homocysteine + H+ + 2-Octaprenyl-6-methoxyphenol in the cytosol. S-adenosyl-L-methionine:3-(all-trans-octaprenyl)benzene-1,2-diol 2-O-methyltransferase (EC 2.1.1.222), no gene assigned.
- NADPH + O2 + 2-Octaprenyl-6-methoxyphenol -> H2O + NADP + H+ + 2-Octaprenyl-6-methoxy-1,4-benzoquinone in the cytosol. rxn03396 (EC 1.14.13.-), no gene assigned.
- S-Adenosyl-L-methionine + 2-Octaprenyl-6-methoxy-1,4-benzoquinone -> S-Adenosyl-homocysteine + H+ + 2-Octaprenyl-3-methyl-6-methoxy-1,4-benzoquinone in the cytosol. rxn03397_c0 (EC 2.1.1.201), no gene assigned.
- NADPH + O2 + H+ + 2-Octaprenyl-3-methyl-6-methoxy-1,4-benzoquinone -> H2O + NADP + 2-Octaprenyl-3-methyl-5-hydroxy-6-methoxy-1,4-benzoquinone in the cytosol. 2-Octaprenyl-3-methyl-6-methoxy-1,4-benzoquinone ,NADPH2:oxygen oxidoreductase (EC 1.14.13.-), no gene assigned.
- S-Adenosyl-L-methionine + 2-Octaprenyl-3-methyl-5-hydroxy-6-methoxy-1,4-benzoquinone -> S-Adenosyl-homocysteine + H+ + Ubiquinone-8 in the cytosol. 3-demethylubiquinone-9 3-o-methyltransferase (EC 2.1.1.64), no gene assigned.
- 4-Hydroxybenzoate + Farnesylfarnesylgeraniol -> PPi + H+ + 3-Octaprenyl-4-hydroxybenzoate in the cytosol. all-trans-octaprenyl-diphosphate:4-hydroxybenzoate 3-octaprenyltransferase (EC 2.5.1.-, 2.5.1.39), no gene assigned.
- H+ + 3-Octaprenyl-4-hydroxybenzoate -> CO2 + 2-Octaprenylphenol in the cytosol. 3-octaprenyl-4-hydroxybenzoate carboxy-lyase (EC 4.1.1.-), no gene assigned.
- Chorismate <-> Isochorismate in the cytosol. Chorismate hydroxymutase (EC 5.4.4.2, 5.4.99.6), no gene assigned.
- 2-Oxoglutarate + H+ + Isochorismate -> CO2 + 2-Succinyl-5-enolpyruvyl-6-hydroxy-3-cyclohexene-1-carboxylate in the cytosol. 2-succinyl-5-enolpyruvyl-6-hydroxy-3-cyclohexene-1-carboxylate synthase (EC 2.2.1.9), no gene assigned.
- 2-Succinyl-5-enolpyruvyl-6-hydroxy-3-cyclohexene-1-carboxylate -> Pyruvate + SHCHC in the cytosol. 2-succinyl-6-hydroxy-2,4-cyclohexadiene-1-carboxylate synthase (EC 4.2.99.20), no gene assigned.
- SHCHC -> H2O + Succinylbenzoate in the cytosol. (1R,6R)-6-hydroxy-2-succinylcyclohexa-2,4-diene-1-carboxylate hydrolyase (2-succinylbenzoate-forming) (EC 4.2.1.113), no gene assigned.
- ATP + CoA + Succinylbenzoate -> PPi + AMP + H+ + Succinylbenzoyl-CoA in the cytosol. O-Succinylbenzoate:CoA ligase (AMP-forming) (EC 6.2.1.26), no gene assigned.
- H+ + Succinylbenzoyl-CoA -> H2O + 1,4-Dihydroxy-2-naphthoyl-CoA in the cytosol. 4-(2-carboxyphenyl)-4-oxobutanoyl-CoA dehydratase (cyclizing) (EC 4.1.3.36), no gene assigned.